# Ribosome biogenesis in eukaryotes - Candidatus Profftia tarda
KEGG pathway ptf03008
Organism: Candidatus Profftia tarda (Prokaryotes > Bacteria > Enterobacteria > Profftia)
Genes are placed on KEGG's reference pathway by orthology. The organism may not use every step.
Only part of this genome's gene assignments is listed here.
Class: Genetic Information Processing > Translation

Genes:
  rnc (PROFFT_A_00200): ribonuclease III [K03685; EC 3.1.26.3]
  orn (PROFFT_A_07020): oligoribonuclease [K13288; EC 3.1.-.-]
